A KEGG organism pathway
Organism: Chondrus crispus (carragheen) (Eukaryotes > Plants > Red algae > Florideophyceae)
The steps and any description are KEGG's general ones. This genome's genes are matched to them by orthology.
Only part of this genome's gene assignments is listed here.

## Reactions
* 2-Oxo-3-hydroxy-4-phosphobutanoate <=> O-Phospho-4-hydroxy-L-threonine. O-Phospho-4-hydroxy-L-threonine + 2-Oxoglutarate <=> 2-Oxo-3-hydroxy-4-phosphobutanoate + L-Glutamate (R05085, EC 2.6.1.52). Catalysed by phosphoserine aminotransferase: CHC_T00000094001, CHC_T00009221001.
* Pyridoxine phosphate => Pyridoxal phosphate. Pyridoxine phosphate + Oxygen <=> Hydrogen peroxide + Pyridoxal phosphate (R00278, EC 1.4.3.5). Catalysed by pyridoxamine 5'-phosphate oxidase: CHC_T00006254001.
* D-Ribose 5-phosphate + D-Glyceraldehyde 3-phosphate + L-Glutamine => Pyridoxal phosphate. D-Ribose 5-phosphate + D-Glyceraldehyde 3-phosphate + L-Glutamine <=> Pyridoxal phosphate + L-Glutamate + 3 H2O + Orthophosphate (R10089, EC 4.3.3.6). Catalysed by pyridoxal 5'-phosphate synthase pdxS subunit: CHC_T00008684001; pyridoxal 5'-phosphate synthase pdxT subunit: CHC_T00000298001.
* O-Phospho-4-hydroxy-L-threonine => 4-Hydroxy-L-threonine. O-Phospho-4-hydroxy-L-threonine + H2O <=> 4-Hydroxy-L-threonine + Orthophosphate (R05086, EC 4.2.3.1). Catalysed by threonine synthase: CHC_T00009376001.
* Pyridoxine <=> Pyridoxal. Pyridoxine + NADP+ <=> Pyridoxal + NADPH + H+ (R01708, EC 1.1.1.65). Catalysed by pyridoxine 4-dehydrogenase: CHC_T00004134001.
* Pyridoxal => Pyridoxal phosphate. ATP + Pyridoxal <=> ADP + Pyridoxal phosphate (R00174, EC 2.7.1.35). Catalysed by pyridoxine kinase: CHC_T00004634001.
* Pyridoxal phosphate => Pyridoxal. Pyridoxal phosphate + H2O <=> Pyridoxal + Orthophosphate (R00173, EC 3.1.3.74). Catalysed by pyridoxal phosphate phosphatase PHOSPHO2: CHC_T00008718001.
* Pyridoxine <=> Pyridoxal. Pyridoxine + Oxygen <=> Pyridoxal + Hydrogen peroxide (R01711, EC 1.4.3.5). Catalysed by pyridoxamine 5'-phosphate oxidase: CHC_T00006254001.
* Pyridoxine => Pyridoxine phosphate. ATP + Pyridoxine <=> ADP + Pyridoxine phosphate (R01909, EC 2.7.1.35). Catalysed by pyridoxine kinase: CHC_T00004634001.
* Pyridoxine phosphate => Pyridoxine. Pyridoxine + Orthophosphate <=> Pyridoxine phosphate + H2O (R01911, EC 3.1.3.74). Catalysed by pyridoxal phosphate phosphatase PHOSPHO2: CHC_T00008718001.
* Pyridoxamine phosphate => Pyridoxal phosphate. Pyridoxamine phosphate + H2O + Oxygen <=> Pyridoxal phosphate + Ammonia + Hydrogen peroxide (R00277, EC 1.4.3.5). Catalysed by pyridoxamine 5'-phosphate oxidase: CHC_T00006254001.
* Pyridoxamine <=> Pyridoxal. Pyridoxamine + H2O + Oxygen <=> Pyridoxal + Ammonia + Hydrogen peroxide (R01710, EC 1.4.3.5). Catalysed by pyridoxamine 5'-phosphate oxidase: CHC_T00006254001.
* Pyridoxamine => Pyridoxamine phosphate. ATP + Pyridoxamine <=> ADP + Pyridoxamine phosphate (R02493, EC 2.7.1.35). Catalysed by pyridoxine kinase: CHC_T00004634001.
* Pyridoxamine phosphate => Pyridoxamine. Pyridoxamine + Orthophosphate <=> Pyridoxamine phosphate + H2O (R02494, EC 3.1.3.74). Catalysed by pyridoxal phosphate phosphatase PHOSPHO2: CHC_T00008718001.

Name of this pathway: Vitamin B6 metabolism - Chondrus crispus (carragheen)
KEGG pathway ccp00750
Class: Metabolism > Metabolism of cofactors and vitamins

## Modules complete in this genome
* Pyridoxal phosphate biosynthesis, R5P + glyceraldehyde-3P + glutamine => pyridoxal-P (M00916)
